L-leucine biosynthesis in Haloplanus vescus

Class: Amino-acid biosynthesis. Proteins placed by automatic annotation (unreviewed entries).

Sub-pathway: L-leucine from 3-methyl-2-oxobutanoate
Step 2 of 4: 3-isopropylmalate dehydratase (EC 4.2.1.33). Genes: leuC (SAMN04488065_0216, A0A1H3VRV2), SAMN04488065_0217 (A0A1H3VTR8)
  (2R,3S)-3-isopropylmalate = (2S)-2-isopropylmalate [RHEA:32287]
Step 4 of 4: branched-chain-amino-acid transaminase (EC 2.6.1.42). Genes: ilvE (SAMN04488065_1460, A0A1H3XB72)
  L-leucine + 2-oxoglutarate = 4-methyl-2-oxopentanoate + L-glutamate [RHEA:18321]
  L-valine + 2-oxoglutarate = 3-methyl-2-oxobutanoate + L-glutamate [RHEA:24813]
  L-isoleucine + 2-oxoglutarate = (S)-3-methyl-2-oxopentanoate + L-glutamate [RHEA:24801]
